Glycolate biosynthesis in Haematobacter massiliensis

Class: Organic acid metabolism. Proteins placed by automatic annotation (unreviewed entries).

Sub-pathway: glycolate from 2-phosphoglycolate
Step 1 of 1: phosphoglycolate phosphatase (EC 3.1.3.18). Genes: CN97_07415 (A0A086XVB1)
  2-phosphoglycolate + H2O = glycolate + phosphate [RHEA:14369]
